Protein export - Chryseobacterium carnipullorum
KEGG pathway ccau03060
Organism: Chryseobacterium carnipullorum (Prokaryotes > Bacteria > Bacteroidota > Chryseobacterium)
Projected from a reference pathway through KEGG orthologs, so not all of it need apply to this organism.
Class: Genetic Information Processing > Folding, sorting and degradation

[Genes]
ffs (EG346_18520): signal recognition particle 4.5S RNA [K01983]
secA (EG346_07035): preprotein translocase subunit SecA [K03070; EC 7.4.2.8]
secE (EG346_09555): preprotein translocase subunit SecE [K03073]
secG (EG346_00845): preprotein translocase subunit SecG [K03075]
secY (EG346_03800): preprotein translocase subunit SecY [K03076]
lepB (EG346_00135): signal peptidase I [K03100; EC 3.4.21.89]
EG346_08125: lipoprotein signal peptidase [K03101; EC 3.4.23.36]
EG346_18210: signal recognition particle protein [K03106; EC 3.6.5.4]
ftsY (EG346_10870): fused signal recognition particle receptor [K03110]
tatA (EG346_03370): sec-independent protein translocase protein TatA [K03116]
tatC (EG346_17790): sec-independent protein translocase protein TatC [K03118]
yajC (EG346_09145): preprotein translocase subunit YajC [K03210]
yidC (EG346_10250): YidC/Oxa1 family membrane protein insertase [K03217]
secD (EG346_22310): SecD/SecF fusion protein [K12257]
